UMP biosynthesis via de novo pathway in Comamonas serinivorans

Class: Pyrimidine metabolism. Proteins placed by automatic annotation (unreviewed entries).

Sub-pathway: (S)-dihydroorotate from bicarbonate
Step 1 of 3: carbamoyl-phosphate synthase (glutamine-hydrolyzing) (EC 6.3.5.5); glutaminase (EC 3.5.1.2). Genes: carA (CCO03_14765, A0A1Y0ER43)
  hydrogencarbonate + L-glutamine + 2 ATP + H2O = carbamoyl phosphate + L-glutamate + 2 ADP + phosphate + 2 H(+) [RHEA:18633]
  L-glutamine + H2O = L-glutamate + NH4(+) [RHEA:15889]
Step 1 of 3: carbamoyl-phosphate synthase (glutamine-hydrolyzing) (EC 6.3.5.5); carbamoyl-phosphate synthase (ammonia) (EC 6.3.4.16). Genes: carB (CCO03_14750, A0A1Y0EQC7)
  hydrogencarbonate + L-glutamine + 2 ATP + H2O = carbamoyl phosphate + L-glutamate + 2 ADP + phosphate + 2 H(+) [RHEA:18633]
  hydrogencarbonate + NH4(+) + 2 ATP = carbamoyl phosphate + 2 ADP + phosphate + 2 H(+) [RHEA:18029]
Step 2 of 3: aspartate carbamoyltransferase (EC 2.1.3.2). Genes: pyrB (CCO03_07440, A0A1Y0ELL1)
  carbamoyl phosphate + L-aspartate = N-carbamoyl-L-aspartate + phosphate + H(+) [RHEA:20013]
Step 3 of 3: dihydroorotase (EC 3.5.2.3). Genes: pyrC (CCO03_15560, A0A1Y0ER47)
  (S)-dihydroorotate + H2O = N-carbamoyl-L-aspartate + H(+) [RHEA:24296]

Sub-pathway: orotate from (S)-dihydroorotate (quinone route)
Step 1 of 1: dihydroorotate dehydrogenase (quinone) (EC 1.3.5.2). Genes: pyrD (CCO03_06150, A0A1Y0ELL5)
  (S)-dihydroorotate + a quinone = orotate + a quinol [RHEA:30187]

Sub-pathway: UMP from orotate
Step 1 of 2: orotate phosphoribosyltransferase (EC 2.4.2.10). Genes: pyrE (CCO03_00685, A0A1Y0ETC1)
  orotidine 5'-phosphate + diphosphate = orotate + 5-phospho-alpha-D-ribose 1-diphosphate [RHEA:10380]
Step 2 of 2: orotidine-5'-phosphate decarboxylase (EC 4.1.1.23). Genes: pyrF (CCO03_00730, A0A1Y0EIV7)
  orotidine 5'-phosphate + H(+) = UMP + CO2 [RHEA:11596]
